Organism: Streptomyces phaeolivaceus. Proteins placed by automatic annotation (unreviewed entries).

Sub-pathway: AMP from ADP
Step 1 of 1: adenylate kinase (EC 2.7.4.3). Genes: adk (F9278_30745, A0A5P8K9W6)
  AMP + ATP = 2 ADP [RHEA:12973]

Sub-pathway: AMP from adenine
Step 1 of 1: adenine phosphoribosyltransferase (EC 2.4.2.7). Genes: apt (F9278_07035, A0A5P8JYX5)
  AMP + diphosphate = 5-phospho-alpha-D-ribose 1-diphosphate + adenine [RHEA:16609]

Pathway: AMP biosynthesis via salvage pathway (purine metabolism) in Streptomyces phaeolivaceus.
